Pathway: Terpenoid backbone biosynthesis - Rodentibacter pneumotropicus
KEGG pathway rpne00900
Organism: Rodentibacter pneumotropicus (Prokaryotes > Bacteria > other Gammaproteobacteria > Rodentibacter)
The steps and any description are KEGG's general ones. This genome's genes are matched to them by orthology.
Class: Metabolism > Metabolism of terpenoids and polyketides

Terpenoids, also known as isoprenoids, are a large class of natural products consisting of isoprene (C5) units. There are two biosynthetic pathways, the mevalonate pathway and the non-mevalonate pathway or the MEP/DOXP pathway, for the terpenoid building blocks: isopentenyl diphosphate (IPP) and dimethylallyl diphosphate (DMAPP). The action of prenyltransferases then generates higher-order building blocks: geranyl diphosphate (GPP), farsenyl diphosphate (FPP), and geranylgeranyl diphosphate (GGPP), which are the precursors of monoterpenoids (C10), sesquiterpenoids (C15), and diterpenoids (C20), respectively. Condensation of these building blocks gives rise to the precursors of sterols (C30) and carotenoids (C40). The MEP/DOXP pathway is absent in higher animals and fungi, but in green plants the MEP/DOXP and mevalonate pathways co-exist in separate cellular compartments. The MEP/DOXP pathway, operating in the plastids, is responsible for the formation of essential oil monoterpenes and linalyl acetate, some sesquiterpenes, diterpenes, and carotenoids and phytol. The mevalonate pathway, operating in the cytosol, gives rise to triterpenes, sterols, and most sesquiterpenes.

## C5 isoprenoid biosynthesis, non-mevalonate pathway (module M00096, partly present)
(1) D-Glyceraldehyde 3-phosphate + Pyruvate <=> 1-Deoxy-D-xylulose 5-phosphate. Pyruvate + D-Glyceraldehyde 3-phosphate <=> 1-Deoxy-D-xylulose 5-phosphate + CO2 (R05636, EC 2.2.1.7). Catalysed by 1-deoxy-D-xylulose-5-phosphate synthase: dxs_1 (NCTC8284_02143).
(2) 1-Deoxy-D-xylulose 5-phosphate => 2-C-Methyl-D-erythritol 4-phosphate. 2-C-Methyl-D-erythritol 4-phosphate + NADP+ <=> 1-Deoxy-D-xylulose 5-phosphate + NADPH + H+ (R05688, EC 1.1.1.267). Catalysed by 1-deoxy-D-xylulose-5-phosphate reductoisomerase: dxr_1 (NCTC8284_03756).
(3) 2-C-Methyl-D-erythritol 4-phosphate => 4-(Cytidine 5'-diphospho)-2-C-methyl-D-erythritol. 2-C-Methyl-D-erythritol 4-phosphate + CTP <=> 4-(Cytidine 5'-diphospho)-2-C-methyl-D-erythritol + Diphosphate (R05633, EC 2.7.7.60). Catalysed by 2-C-methyl-D-erythritol 4-phosphate cytidylyltransferase: ispD (NCTC8284_00489).
(4) 4-(Cytidine 5'-diphospho)-2-C-methyl-D-erythritol => 2-Phospho-4-(cytidine 5'-diphospho)-2-C-methyl-D-erythritol. 4-(Cytidine 5'-diphospho)-2-C-methyl-D-erythritol + ATP <=> 2-Phospho-4-(cytidine 5'-diphospho)-2-C-methyl-D-erythritol + ADP (R05634, EC 2.7.1.148). Catalysed by 4-diphosphocytidyl-2-C-methyl-D-erythritol kinase: ispE_2 (NCTC8284_01768).
(5) 2-Phospho-4-(cytidine 5'-diphospho)-2-C-methyl-D-erythritol => 2-C-Methyl-D-erythritol 2,4-cyclodiphosphate. 2-Phospho-4-(cytidine 5'-diphospho)-2-C-methyl-D-erythritol <=> 2-C-Methyl-D-erythritol 2,4-cyclodiphosphate + CMP (R05637, EC 4.6.1.12). Catalysed by 2-C-methyl-D-erythritol 2,4-cyclodiphosphate synthase: ispF (NCTC8284_00488).
(6) 2-C-Methyl-D-erythritol 2,4-cyclodiphosphate => 1-Hydroxy-2-methyl-2-butenyl 4-diphosphate. 2-C-Methyl-D-erythritol 2,4-cyclodiphosphate + 2 Reduced ferredoxin <=> 1-Hydroxy-2-methyl-2-butenyl 4-diphosphate + H2O + 2 Oxidized ferredoxin (R08689, EC 1.17.7.1). Catalysed by (E)-4-hydroxy-3-methylbut-2-enyl-diphosphate synthase: ispG (NCTC8284_01375). Alternatively: 1-Hydroxy-2-methyl-2-butenyl 4-diphosphate + H2O + Oxidized flavodoxin <=> 2-C-Methyl-D-erythritol 2,4-cyclodiphosphate + Reduced flavodoxin (R10859, EC 1.17.7.3). Catalysed by (E)-4-hydroxy-3-methylbut-2-enyl-diphosphate synthase: ispG.
(7) 1-Hydroxy-2-methyl-2-butenyl 4-diphosphate => Isopentenyl diphosphate. Reaction R05884. No gene is listed for this step.
(8) Isopentenyl diphosphate <=> Dimethylallyl diphosphate. Reaction R01123. No gene is listed for this step.

## C10-C20 isoprenoid biosynthesis, bacteria (module M00364, partly present)
(1) Dimethylallyl diphosphate + Isopentenyl diphosphate => Geranyl diphosphate. Dimethylallyl diphosphate + Isopentenyl diphosphate <=> Diphosphate + Geranyl diphosphate (R01658, EC 2.5.1.1). Catalysed by farnesyl diphosphate synthase: ispA (NCTC8284_02146).
(2) Geranyl diphosphate + Isopentenyl diphosphate => trans,trans-Farnesyl diphosphate. Geranyl diphosphate + Isopentenyl diphosphate <=> Diphosphate + trans,trans-Farnesyl diphosphate (R02003, EC 2.5.1.10). Catalysed by farnesyl diphosphate synthase: ispA.
(3) trans,trans-Farnesyl diphosphate + Isopentenyl diphosphate => Geranylgeranyl diphosphate. Reaction R02061. No gene is listed for this step.

## Further reactions
  Acetyl-CoA <=> Acetoacetyl-CoA. 2 Acetyl-CoA <=> CoA + Acetoacetyl-CoA (R00238, EC 2.3.1.9). Catalysed by acetyl-CoA C-acetyltransferase: thlA (NCTC8284_03601).
  trans,trans-Farnesyl diphosphate => all-trans-Octaprenyl diphosphate. trans,trans-Farnesyl diphosphate + 5 Isopentenyl diphosphate <=> all-trans-Octaprenyl diphosphate + 5 Diphosphate (R09248, EC 2.5.1.90). Catalysed by octaprenyl-diphosphate synthase: ispB (NCTC8284_00914).
